Longevity regulating pathway - multiple species in Lachancea thermotolerans
Subsystem of ecModel_batch (Yeast-Species-GEMs, ec_Lachancea_thermotolerans_GEM), a genome-scale metabolic model of Lachancea thermotolerans. It holds 9 reactions and 9 genes.

- ATP => 3',5'-cyclic AMP + diphosphate in the cytoplasm. adenylate cyclase (EC 4.6.1.1), encoded by CYR1.
- H2O + nicotinamide => ammonium + nicotinate in the cytoplasm. nicotinamidase (EC 3.5.1.19), encoded by PNC1.
- 2 hydrogen peroxide + 3.268e-10 prot_C5DLD8 => 2 H2O + oxygen in the cytoplasm. catalase (No1), encoded by CTT1.
- 2 hydrogen peroxide [peroxisome] + 1.2346e-07 prot_C5DID4 [cytoplasm] => 2 H2O [peroxisome] + oxygen [peroxisome]. catalase (No1), encoded by CTA1.
- H2O + NAD => pmet_r_0767 in the nucleus. NAD nucleosidase nuclear (arm), encoded by SIR2 or HST4 or HST1 or HST3 or HST2.
- pmet_r_0767 [nucleus] + 2.0129e-05 prot_C5DEF2 [cytoplasm] => ADP-ribose [nucleus] + H+ [nucleus] + nicotinamide [nucleus]. NAD nucleosidase nuclear (No1), encoded by SIR2.
- pmet_r_0767 [nucleus] + 2.0129e-05 prot_C5DKY5 [cytoplasm] => ADP-ribose [nucleus] + H+ [nucleus] + nicotinamide [nucleus]. NAD nucleosidase nuclear (No2), encoded by HST4.
- pmet_r_0767 [nucleus] + 2.0129e-05 prot_C5DM38 [cytoplasm] => ADP-ribose [nucleus] + H+ [nucleus] + nicotinamide [nucleus]. NAD nucleosidase nuclear (No3), encoded by HST3.
- pmet_r_0767 [nucleus] + 2.0129e-05 prot_C5DBH1 [cytoplasm] => ADP-ribose [nucleus] + H+ [nucleus] + nicotinamide [nucleus]. NAD nucleosidase nuclear (No4), encoded by HST2.